Organism: Sulfurisphaera tokodaii 7, genome GCF_000011205.1 (Crenarchaeota); 17 of 23 orthologous groups of one pathway present.

- AroGA, 3-deoxy-D-arabino-heptulosonate 7-phosphate (DAHP) synthase (COG2876; EC 2.5.1.54): STK_RS12565 (WP_010980355.1, 330 aa)
  D-erythrose 4-phosphate + phosphoenolpyruvate + H2O = 7-phospho-2-dehydro-3-deoxy-D-arabino-heptonate + phosphate
- AroB, 3-dehydroquinate synthetase (COG0337; EC 4.2.3.4): STK_RS12570 (WP_010980356.1, 352 aa)
  7-phospho-2-dehydro-3-deoxy-D-arabino-heptonate = 3-dehydroquinate + phosphate
- AroD, 3-dehydroquinate dehydratase (COG0710; EC 4.2.1.10): STK_RS12595 (WP_010980362.1, 216 aa)
  3-dehydroquinate = 3-dehydroshikimate + H2O
- AroE, Shikimate 5-dehydrogenase (COG0169; EC 1.1.1.25): STK_RS12575 (WP_010980357.1, 260 aa)
  shikimate + NADP(+) = 3-dehydroshikimate + NADPH + H(+)
- AroK2, Archaeal shikimate kinase (COG1685; EC 2.7.1.71): STK_RS12585 (WP_010980360.1, 260 aa)
  shikimate + ATP = 3-phosphoshikimate + ADP + H(+)
- AroA, 5-enolpyruvylshikimate-3-phosphate synthase (COG0128; EC 2.5.1.19): STK_RS12590 (WP_010980361.1, 408 aa)
  3-phosphoshikimate + phosphoenolpyruvate = 5-O-(1-carboxyvinyl)-3-phosphoshikimate + phosphate
- AroC, Chorismate synthase (COG0082; EC 4.2.3.5): STK_RS12580 (WP_010980358.1, 390 aa)
  5-O-(1-carboxyvinyl)-3-phosphoshikimate = chorismate + phosphate
- PheA, Chorismate mutase (COG1605; EC 5.4.99.5): STK_RS12560 (WP_010980354.1, 341 aa)
  chorismate = prephenate
- PheA2, Prephenate dehydratase (COG0077; EC 4.2.1.51): STK_RS01650 (WP_232616540.1, 253 aa)
  prephenate + H(+) = 3-phenylpyruvate + CO2 + H2O
- TyrA, Prephenate dehydrogenase (COG0287; EC 1.3.1.12): STK_RS12560 (WP_010980354.1, 341 aa)
  prephenate + NAD(+) = 3-(4-hydroxyphenyl)pyruvate + CO2 + NADH
- TrpE, Anthranilate/para-aminobenzoate synthases component I (COG0147): STK_RS06795 (WP_010979248.1, 433 aa)
- PabA, Anthranilate/para-aminobenzoate synthase component II (glutamine amidotransferase) (COG0512): STK_RS06790 (WP_010979247.1, 193 aa)
- TrpD, Anthranilate phosphoribosyltransferase glycosyltransferase domain (COG0547; EC 2.4.2.18): STK_RS06805 (WP_010979250.1, 345 aa)
  N-(5-phospho-beta-D-ribosyl)anthranilate + diphosphate = 5-phospho-alpha-D-ribose 1-diphosphate + anthranilate
- TrpF, Phosphoribosylanthranilate isomerase (COG0135; EC 5.3.1.24): STK_RS06800 (WP_052846512.1, 200 aa)
  N-(5-phospho-beta-D-ribosyl)anthranilate = 1-(2-carboxyphenylamino)-1-deoxy-D-ribulose 5-phosphate
- TrpC, Indole-3-glycerol phosphate synthase (COG0134; EC 4.1.1.48): STK_RS06785 (WP_010979246.1, 246 aa)
  1-(2-carboxyphenylamino)-1-deoxy-D-ribulose 5-phosphate + H(+) = (1S,2R)-1-C-(indol-3-yl)glycerol 3-phosphate + CO2 + H2O
- TrpA, Tryptophan synthase alpha chain (COG0159; EC 4.2.1.20): STK_RS06810 (WP_010979251.1, 245 aa)
  (1S,2R)-1-C-(indol-3-yl)glycerol 3-phosphate + L-serine = D-glyceraldehyde 3-phosphate + L-tryptophan + H2O
- TrpB2, Predicted alternative tryptophan synthase beta-subunit (paralog of TrpB) (COG1350; EC 4.2.1.20): STK_RS06815 (WP_010979252.1, 422 aa), STK_RS08755 (WP_010979620.1, 431 aa)
  (1S,2R)-1-C-(indol-3-yl)glycerol 3-phosphate + L-serine = D-glyceraldehyde 3-phosphate + L-tryptophan + H2O
Not found in this genome: AroG1 (COG0722), AroG2 (COG3200), AroQ (COG0757), AroK (COG0703), AroH (COG4401), TrpB (COG0133)

Pathway or system: Aromatic amino acid biosynthesis.
